MapMan bin: Multi-process regulation > Rop-GTPase regulatory system > GTPase interactive protein kinase (NCRK)
Species: Aquilegia oxysepala
Database: MapMan bin assignment (PLAZA 5.0)
Identifier: 27.4.6
Parent bin: Multi-process regulation > Rop-GTPase regulatory system

Genes assigned to this bin (1):
- Aqoxy1G01213
